Pathway: Ether lipid metabolism - Ectopseudomonas chengduensis
KEGG pathway pche00565
Organism: Ectopseudomonas chengduensis (Prokaryotes > Bacteria > other Gammaproteobacteria > Ectopseudomonas)
Derived from the reference map by orthology, which does not show that the pathway is active here.
Class: Metabolism > Lipid metabolism

## Reactions
1-(1-Alkenyl)-sn-glycero-3-phosphocholine => sn-Glycero-3-phosphocholine. 1-(1-Alkenyl)-sn-glycero-3-phosphocholine + H2O <=> Aldehyde + sn-Glycero-3-phosphocholine (R02745, EC 3.3.2.2). Catalysed by alkenylglycerophosphocholine hydrolase: QYM18_15140.
sn-Glycero-3-phosphoethanolamine => 1-(1-Alkenyl)-sn-glycero-3-phosphoethanolamine. 1-(1-Alkenyl)-sn-glycero-3-phosphoethanolamine + H2O <=> Aldehyde + sn-Glycero-3-phosphoethanolamine (R03415, EC 3.3.2.2). Catalysed by alkenylglycerophosphocholine hydrolase: QYM18_15140.
Acylglycerone phosphate => O-Alkylglycerone phosphate. Acylglycerone phosphate + Long-chain alcohol <=> O-Alkylglycerone phosphate + Long-chain acid anion (R04311, EC 2.5.1.26). Catalysed by alkyldihydroxyacetonephosphate synthase: QYM18_15630.
